Polypeptide chain elongation in Muricoccus roseus

Class: Protein biosynthesis. Proteins placed by automatic annotation (unreviewed entries).

Other members. Genes: efp (SAMN02745194_02814, A0A1M6K4E9)
